Organism: Geodermatophilus dictyosporus. Proteins placed by automatic annotation (unreviewed entries).

Other members. Genes: SAMN05660464_2556 (A0A1I5NJL6)

Pathway: protein glycosylation (protein modification) in Geodermatophilus dictyosporus.
